MapMan bin: Lipid metabolism > sphingolipid biosynthesis > glycosylinositol phosphorylceramide (GIPC) biosynthesis > inositol phosphorylceramide glucuronosyltransferase (IPUT1)
Species: Panicum hallii
Database: MapMan bin assignment (PLAZA 5.0)
Identifier: 5.4.14.2
Parent bin: Lipid metabolism > sphingolipid biosynthesis > glycosylinositol phosphorylceramide (GIPC) biosynthesis

Genes assigned to this bin (1):
- Pahal.7G220900
